# RNA processing > pre-mRNA splicing > U2-type-intron-specific major spliceosome > U2 small nuclear ribonucleoprotein particle (snRNP) > splicing factor 3B complex > component SF3B2

Organism: Lotus japonicus
Source: MapMan bin assignment (PLAZA 5.0)

Genes assigned to this bin (4):
Lj6g0005762, Lj1g0004029, Lj4g0023033, Lj1g0005259

Identifier: 16.2.1.2.4.2
Parent bin: RNA processing > pre-mRNA splicing > U2-type-intron-specific major spliceosome > U2 small nuclear ribonucleoprotein particle (snRNP) > splicing factor 3B complex
